eugenol and isoeugenol biosynthesis

Organism: Cajanus Cajan
Source: PigeonpeaCyc enzyme list, placed on PMN pathways by enzyme name (computationally predicted pathway/genome database)

Reactions in order:
1. coniferyl alcohol + acetyl-CoA => coniferyl acetate + coenzyme A (EC 2.3.1.224; RXN-9244)
   enzyme: coniferyl alcohol acetyltransferase, encoded by CAJAN_44780.1, CAJAN_06133.1, CAJAN_40759.1, CAJAN_40760.1
2. coniferyl acetate + NADPH => isoeugenol + acetate + NADP+ (EC 1.1.1.319; RXN-9246)
   enzyme: Cb-isoeugenol synthase, encoded by CAJAN_47095.1
3. coniferyl acetate + NADPH => eugenol + acetate + NADP+ (EC 1.1.1.318; RXN-9245)
   enzyme: eugenol synthase, encoded by CAJAN_18657.1, CAJAN_47095.1
   enzyme: Eugenol synthase, encoded by CAJAN_46347.1, CAJAN_12004.1, CAJAN_12005.1, CAJAN_12704.1, CAJAN_12705.1, CAJAN_07684.1, CAJAN_48614.1
   follows step 1

Genes (13): CAJAN_44780.1, CAJAN_06133.1, CAJAN_40759.1, CAJAN_40760.1, CAJAN_47095.1, CAJAN_18657.1, CAJAN_46347.1, CAJAN_12004.1, CAJAN_12005.1, CAJAN_12704.1, CAJAN_12705.1, CAJAN_07684.1, CAJAN_48614.1

Identifier: PWY-5859
Pathway class: Cinnamate Biosynthesis
Linked pathways: coniferyl alcohol -> phenylpropanoid biosynthesis
Evidence in the reference record: computational

Summary (from the reference record of this pathway):
Eugenol and isoeugenol are scent volatiles of the phenylpropene type that plants emit as attractants and in defense. The phenylpropenes have a phenyl ring with a propenyl side chain derived from coumaryl, coniferyl and sinapyl alcohol which precursors of the lignin biosynthetic pathway [PMID 17912370]. Eugenol has been in the forefront of the spice trade since ancient times, the food-preserving and analgesic properties of eugenol-rich clove has led discoveries of new nations and trade routes. The characteristic scent of basil plant is due to the volatile eugenol, produced by the enzyme eugenol synthase [PMID 17912370]. The antimicrobial properties of neutrophils are shown to be inhibited by eugenol [PMID 18215676]. Different plants emit them in combinations of varying amounts which imparts the distinctive aromas of flowers, in Clarkia the flowers emit an equal mixture of eugenol and isogenol giving them strong scents [PMID 18208524] and in Petunia the flowers emit more isoeugenol and small amounts of eugenol having odor similar to freshly cut herbs. The emission of these scent volatiles are diurnal in Petunia, the maximum being at midnight [PMID 17241449].
